A KEGG organism pathway
Organism: Desulfosarcina alkanivorans (Prokaryotes > Bacteria > Thermodesulfobacteriota > Desulfosarcina)
Projected from a reference pathway through KEGG orthologs, so not all of it need apply to this organism.
Only part of this genome's gene assignments is listed here.

[Reaction sequence 1]
(1) Pyruvate => (S)-2-Acetolactate. (S)-2-Acetolactate + CO2 <=> 2 Pyruvate (R00226, EC 2.2.1.6). Catalysed by acetolactate synthase I/II/III large subunit: ilvB-2 (DSCA_14050), DSCA_20910, DSCA_49470; acetolactate synthase I/III small subunit: DSCA_06370, ilvH_1 (DSCA_14060), ilvH_2 (DSCA_49480).
(2) (S)-2-Acetolactate <=> 3-Hydroxy-3-methyl-2-oxobutanoic acid (R05071, EC 1.1.1.86). Catalysed by ketol-acid reductoisomerase: DSCA_14070.
(3) 3-Hydroxy-3-methyl-2-oxobutanoic acid <=> (R)-2,3-Dihydroxy-3-methylbutanoate. (R)-2,3-Dihydroxy-3-methylbutanoate + NADP+ <=> 3-Hydroxy-3-methyl-2-oxobutanoic acid + NADPH + H+ (R04440, EC 1.1.1.86). Catalysed by ketol-acid reductoisomerase: DSCA_14070.
Alternative to steps 2-3: (S)-2-Acetolactate => (R)-2,3-Dihydroxy-3-methylbutanoate. (R)-2,3-Dihydroxy-3-methylbutanoate + NADP+ <=> (S)-2-Acetolactate + NADPH + H+ (R04439, EC 1.1.1.86). Catalysed by ketol-acid reductoisomerase: DSCA_14070.
(4) (R)-2,3-Dihydroxy-3-methylbutanoate => 3-Methyl-2-oxobutanoic acid. (R)-2,3-Dihydroxy-3-methylbutanoate <=> 3-Methyl-2-oxobutanoic acid + H2O (R04441, EC 4.2.1.9). Catalysed by dihydroxy-acid dehydratase: ilvD_1 (DSCA_14040), ilvD_2 (DSCA_49490).
(5) 3-Methyl-2-oxobutanoic acid => L-Valine. L-Valine + 2-Oxoglutarate <=> 3-Methyl-2-oxobutanoic acid + L-Glutamate (R01214, EC 2.6.1.42). Catalysed by branched-chain amino acid aminotransferase: DSCA_22010, ilvK (DSCA_40710).
(6) New starting compound: 2-Oxobutanoate => (S)-2-Aceto-2-hydroxybutanoate. Pyruvate + 2-Oxobutanoate <=> (S)-2-Aceto-2-hydroxybutanoate + CO2 (R08648, EC 2.2.1.6). Catalysed by acetolactate synthase I/II/III large subunit: ilvB-2, DSCA_20910, DSCA_49470; acetolactate synthase I/III small subunit: DSCA_06370, ilvH_1, ilvH_2.
(7) (S)-2-Aceto-2-hydroxybutanoate <=> (R)-3-Hydroxy-3-methyl-2-oxopentanoate (R05069, EC 1.1.1.86). Catalysed by ketol-acid reductoisomerase: DSCA_14070.
(8) (R)-3-Hydroxy-3-methyl-2-oxopentanoate <=> (R)-2,3-Dihydroxy-3-methylpentanoate. (R)-2,3-Dihydroxy-3-methylpentanoate + NADP+ <=> (R)-3-Hydroxy-3-methyl-2-oxopentanoate + NADPH + H+ (R05068, EC 1.1.1.86). Catalysed by ketol-acid reductoisomerase: DSCA_14070.
(9) (R)-2,3-Dihydroxy-3-methylpentanoate => (S)-3-Methyl-2-oxopentanoic acid. (R)-2,3-Dihydroxy-3-methylpentanoate <=> (S)-3-Methyl-2-oxopentanoic acid + H2O (R05070, EC 4.2.1.9). Catalysed by dihydroxy-acid dehydratase: ilvD_1, ilvD_2.
(10) (S)-3-Methyl-2-oxopentanoic acid => L-Isoleucine. L-Isoleucine + 2-Oxoglutarate <=> (S)-3-Methyl-2-oxopentanoic acid + L-Glutamate (R02199, EC 2.6.1.42). Catalysed by branched-chain amino acid aminotransferase: DSCA_22010, ilvK.

[Reaction sequence 2]
(1) 3-Methyl-2-oxobutanoic acid + Acetyl-CoA => alpha-Isopropylmalate. alpha-Isopropylmalate + CoA <=> Acetyl-CoA + 3-Methyl-2-oxobutanoic acid + H2O (R01213, EC 2.3.3.13). Catalysed by 2-isopropylmalate synthase: DSCA_14080, leuA (DSCA_14090).
(2) alpha-Isopropylmalate <=> (2R,3S)-3-Isopropylmalate. alpha-Isopropylmalate <=> 2-Isopropylmaleate + H2O (R03968, EC 4.2.1.33). Catalysed by 3-isopropylmalate/(R)-2-methylmalate dehydratase large subunit: leuC_1 (DSCA_18500), leuC_2 (DSCA_49460); 3-isopropylmalate/(R)-2-methylmalate dehydratase small subunit: leuD_1 (DSCA_18510), leuD_2 (DSCA_49450). Then: (2R,3S)-3-Isopropylmalate <=> 2-Isopropylmaleate + H2O (R04001, EC 4.2.1.33). Catalysed by 3-isopropylmalate/(R)-2-methylmalate dehydratase large subunit: leuC_1, leuC_2; 3-isopropylmalate/(R)-2-methylmalate dehydratase small subunit: leuD_1, leuD_2.
(3) (2R,3S)-3-Isopropylmalate => 4-Methyl-2-oxopentanoate. (2R,3S)-3-Isopropylmalate + NAD+ <=> (2S)-2-Isopropyl-3-oxosuccinate + NADH + H+ (R04426, EC 1.1.1.85). Catalysed by 3-isopropylmalate dehydrogenase: leuB (DSCA_16910). Then: 4-Methyl-2-oxopentanoate + CO2 <=> (2S)-2-Isopropyl-3-oxosuccinate (R01652). Non-enzymatic.

[Reaction sequence 3 (genes listed for only part of it)]
(1) Pyruvate => (R)-2-Methylmalate. Reaction R07399.
(2) (R)-2-Methylmalate => 2-Methylmaleate. (R)-2-Methylmalate <=> 2-Methylmaleate + H2O (R03896, EC 4.2.1.35). Catalysed by 3-isopropylmalate/(R)-2-methylmalate dehydratase large subunit: leuC_1, leuC_2; 3-isopropylmalate/(R)-2-methylmalate dehydratase small subunit: leuD_1, leuD_2.
(3) 2-Methylmaleate => D-erythro-3-Methylmalate. 2-Methylmaleate + H2O <=> D-erythro-3-Methylmalate (R03898, EC 4.2.1.35). Catalysed by 3-isopropylmalate/(R)-2-methylmalate dehydratase large subunit: leuC_1, leuC_2; 3-isopropylmalate/(R)-2-methylmalate dehydratase small subunit: leuD_1, leuD_2.
(4) D-erythro-3-Methylmalate => 2-Oxobutanoate. 2-Oxobutanoate + CO2 + NADH + H+ <=> D-erythro-3-Methylmalate + NAD+ (R00994, EC 1.1.1.85). Catalysed by 3-isopropylmalate dehydrogenase: leuB.

[Further reactions]
L-Threonine => 2-Oxobutanoate. L-Threonine <=> 2-Oxobutanoate + Ammonia (R00996, EC 4.3.1.19). Catalysed by threonine dehydratase: DSCA_23590, DSCA_27030, eutB (DSCA_33500), DSCA_40150.
L-Leucine <=> 4-Methyl-2-oxopentanoate. L-Leucine + 2-Oxoglutarate <=> 4-Methyl-2-oxopentanoate + L-Glutamate (R01090, EC 2.6.1.42). Catalysed by branched-chain amino acid aminotransferase: DSCA_22010, ilvK.

Name of this pathway: Valine, leucine and isoleucine biosynthesis - Desulfosarcina alkanivorans
KEGG pathway dalk00290
Class: Metabolism > Amino acid metabolism

[Modules complete in this genome]
Valine/isoleucine biosynthesis, pyruvate => valine / 2-oxobutanoate => isoleucine (M00019)
Isoleucine biosynthesis, threonine => 2-oxobutanoate => isoleucine (M00570)
Leucine biosynthesis, 2-oxoisovalerate => 2-oxoisocaproate (M00432)
